One subsystem of EMBL GEMs Sphingomonas sanxanigenens DSM 19645 NX02, a genome-scale metabolic model of Sphingomonas sanxanigenens DSM 19645 NX02: 41 reactions and 37 genes.
The model file names no subsystems; reactions are grouped by the subsystem or pathway that their identifiers have in BiGG, VMH, KEGG or MetaCyc, so a group may be only a fragment of its pathway.

1. Acetylornithine deacetylase, EC 3.5.1.16
   N2-Acetyl-L-ornithine + H2O -> Acetate + Ornithine  (cytosol)
   Genes: WP_025291706.1 or WP_025294382.1 or WP_039997956.1

2. Ornithine carbamoyltransferase, EC 2.1.3.3
   Carbamoyl phosphate + Ornithine <-> L-Citrulline + H+ + Phosphate  (cytosol)
   Genes: WP_025293108.1

3. Argininosuccinate synthase, EC 6.3.4.5
   L-Aspartate + ATP + L-Citrulline -> AMP + N(omega)-(L-Arginino)succinate + H+ + Diphosphate  (cytosol)
   Genes: WP_025294878.1

4. Argininosuccinate lyase, EC 4.3.2.1
   N(omega)-(L-Arginino)succinate <-> L-Arginine + Fumarate  (cytosol)
   Genes: WP_025295140.1

5. Arginine decarboxylase, EC 4.1.1.19
   L-Arginine + H+ -> Agmatine + CO2  (cytosol)

6. Agmatinase, EC 3.5.3.11
   Agmatine + H2O -> Putrescine + Urea  (cytosol)
   Genes: WP_025291396.1

7. Putrescine Transaminase, EC 2.6.1.82
   2-Oxoglutarate + Putrescine -> 4-Aminobutanal + L-Glutamate  (cytosol)
   Genes: WP_025293334.1

8. Aminobutyraldehyde dehydrogenase, EC 1.2.1.3
   4-Aminobutanal + H2O + NAD+ -> 4-Aminobutanoate + 2 H+ + NADH  (cytosol)
   Genes: WP_004206993.1 or WP_039997944.1

9. 4-aminobutyrate transaminase, EC 2.6.1.19
   4-Aminobutanoate + 2-Oxoglutarate -> L-Glutamate + Succinic semialdehyde  (cytosol)
   Genes: WP_025293334.1

10. N-acetylglutamate synthase, EC 2.3.1.1
   Acetyl-CoA + L-Glutamate -> N-Acetyl-L-glutamate + CoA + H+  (cytosol)
   Genes: WP_025291179.1

11. Acetylglutamate kinase, EC 2.7.2.8
   N-Acetyl-L-glutamate + ATP -> N-Acetyl-L-glutamyl 5-phosphate + ADP  (cytosol)
   Genes: WP_025292824.1

12. N-acetyl-g-glutamyl-phosphate reductase, EC 1.2.1.38
   N-Acetyl-L-glutamate 5-semialdehyde + NADP+ + Phosphate <-> N-Acetyl-L-glutamyl 5-phosphate + H+ + NADPH  (cytosol)
   Genes: WP_025292145.1

13. Acetylornithine transaminase, EC 2.6.1.11
   N2-Acetyl-L-ornithine + 2-Oxoglutarate <-> N-Acetyl-L-glutamate 5-semialdehyde + L-Glutamate  (cytosol)
   Genes: WP_025293109.1

14. N-acetylornithine deacetylase
   N-Acetyl-L-glutamate 5-semialdehyde + H2O -> Acetate + L-Glutamate 5-semialdehyde  (cytosol)
   Genes: WP_025291706.1 or WP_025294382.1 or WP_039997956.1

15. L-glutamate 5-semialdehyde dehydratase (spontaneous)
   L-Glutamate 5-semialdehyde -> 1-Pyrroline-5-carboxylate + H+ + H2O  (cytosol)
   Genes: none (spontaneous)

16. 1-pyrroline-5-carboxylate dehydrogenase, EC 1.5.1.12
   1-Pyrroline-5-carboxylate + 2 H2O + NAD+ -> L-Glutamate + H+ + NADH  (cytosol)
   Genes: WP_084718102.1

17. Glutamate 5-kinase, EC 2.7.2.11
   ATP + L-Glutamate -> ADP + L-Glutamate 5-phosphate  (cytosol)
   Genes: WP_025295197.1

18. Glutamate-5-semialdehyde dehydrogenase, EC 1.2.1.41
   L-Glutamate 5-phosphate + H+ + NADPH -> L-Glutamate 5-semialdehyde + NADP+ + Phosphate  (cytosol)
   Genes: WP_025294726.1

19. 2-keto-4-methylthiobutyrate transamination, EC 2.6.1.5, 2.6.1.57
   L-Glutamate + 2-keto-4-methylthiobutyrate -> 2-Oxoglutarate + L-Methionine  (cytosol)
   Genes: WP_025293028.1

20. Ornithine transaminase, EC 2.6.1.13
   2-Oxoglutarate + Ornithine -> L-Glutamate + L-Glutamate 5-semialdehyde  (cytosol)
   Genes: WP_025293109.1

21. Succinylornithine transaminase, EC 2.6.1.81
   2-Oxoglutarate + N2-Succinyl-L-ornithine -> L-Glutamate + N2-Succinyl-L-glutamate 5-semialdehyde  (cytosol)
   Genes: WP_025293109.1 or WP_039996563.1

22. Succinylglutamic semialdehyde dehydrogenase, EC 1.2.1.71
   H2O + NAD+ + N2-Succinyl-L-glutamate 5-semialdehyde -> 2 H+ + NADH + N2-Succinyl-L-glutamate  (cytosol)
   Genes: WP_025292529.1

23. Succinylglutamate desuccinylase, EC 3.5.1.96
   H2O + N2-Succinyl-L-glutamate -> L-Glutamate + Succinate  (cytosol)

24. Pyrroline-5-carboxylate reductase, EC 1.5.1.2
   1-Pyrroline-5-carboxylate + 2 H+ + NADPH -> NADP+ + L-Proline  (cytosol)
   Genes: WP_025291792.1

25. Proline dehydrogenase, EC 1.5.99.8
   FAD + L-Proline -> 1-Pyrroline-5-carboxylate + FADH2 + H+  (cytosol)
   Genes: WP_084718102.1

26. Gamma-hydroxybutyrate dehydrogenase (NADH), EC 1.1.1.61
   H+ + NADH + Succinic semialdehyde <-> Gamma-hydroxybutyrate + NAD+  (cytosol)
   Genes: WP_084717569.1

27. Succinate-semialdehyde dehydrogenase (NAD), EC 1.2.1.24
   H2O + NAD+ + Succinic semialdehyde -> 2 H+ + NADH + Succinate  (cytosol)
   Genes: WP_025293431.1 or WP_047100369.1 or WP_084717569.1

28. Succinate-semialdehyde dehydrogenase (NADP), EC 1.2.1.79
   H2O + NADP+ + Succinic semialdehyde -> 2 H+ + NADPH + Succinate  (cytosol)
   Genes: WP_025291224.1 or WP_025293431.1 or WP_047100369.1

29. Spermidine synthase, EC 2.5.1.16
   S-Adenosylmethioninamine + Putrescine -> 5-Methylthioadenosine + H+ + Spermidine  (cytosol)

30. Methylthioadenosine nucleosidase, EC 3.2.2.9
   5-Methylthioadenosine + H2O -> 5-Methylthio-D-ribose + Adenine  (cytosol)
   Genes: WP_025293344.1

31. 5-methylthioribose kinase, EC 2.7.1.100
   5-Methylthio-D-ribose + ATP -> ADP + H+ + 5-Methylthio-5-deoxy-D-ribose 1-phosphate  (cytosol)

32. 5-methylthioribose-1-phosphate isomerase, EC 5.3.1.23
   5-Methylthio-5-deoxy-D-ribose 1-phosphate <-> 5-Methylthio-5-deoxy-D-ribulose 1-phosphate  (cytosol)
   Genes: WP_025294623.1

33. 5-Methylthio-5-deoxy-D-ribulose 1-phosphate dehydratase, EC 4.2.1.109
   5-Methylthio-5-deoxy-D-ribulose 1-phosphate -> H2O + 2,3-diketo-5-methylthio-1-phosphopentane  (cytosol)
   Genes: WP_025294626.1

34. 2,3-diketo-5-methylthio-1-phosphopentane degradation reaction
   3 H2O + 2 NAD+ + 2,3-diketo-5-methylthio-1-phosphopentane -> Formate + 4 H+ + 2 NADH + Phosphate + 2-keto-4-methylthiobutyrate  (cytosol)

35. Arginine succinyltransferase, EC 2.3.1.109
   L-Arginine + Succinyl-CoA -> CoA + H+ + N2-Succinyl-L-arginine  (cytosol)
   Genes: WP_025292528.1 or WP_025292956.1

36. Succinylarginine dihydrolase, EC 3.5.3.23
   2 H+ + 2 H2O + N2-Succinyl-L-arginine -> CO2 + 2 Ammonium + N2-Succinyl-L-ornithine  (cytosol)
   Genes: WP_025293109.1 or WP_039996563.1

37. Ornithine cyclodeaminase, EC 4.3.1.12
   Ornithine -> Ammonium + L-Proline  (cytosol)
   Genes: WP_025293021.1

38. Ornithine Decarboxylase, EC 4.1.1.17
   H+ + Ornithine -> CO2 + Putrescine  (cytosol)
   Genes: WP_025293243.1

39. Adenosylmethionine decarboxylase, EC 4.1.1.50
   S-Adenosyl-L-methionine + H+ -> S-Adenosylmethioninamine + CO2  (cytosol)

40. Aminopeptidase (pro-gly)
   H2O + L-Prolinylglycine -> Glycine + L-Proline  (cytosol)
   Genes: WP_025292148.1 or WP_025292376.1 or WP_025294909.1

41. Carbamoyl-phosphate synthase (glutamine-hydrolysing), EC 6.3.5.5
   2 ATP + L-Glutamine + H2O + Bicarbonate -> 2 ADP + Carbamoyl phosphate + L-Glutamate + 2 H+ + Phosphate  (cytosol)
   Genes: WP_025290207.1 or WP_025290208.1 or (WP_025290207.1 and WP_025290208.1)

Subsystem: Arginine and proline metabolism